UDP-alpha-D-xylose biosynthesis in Iningainema tapete BLCC-T55

Class: Nucleotide-sugar biosynthesis. Proteins placed by automatic annotation (unreviewed entries).

Other members. Genes: ICL16_13030 (A0A8J6XM78), ICL16_30835 (A0A8J6XQF5)
